FMN biosynthesis in Phytopseudomonas straminea

Class: Cofactor biosynthesis. Proteins placed by automatic annotation (unreviewed entries).

Sub-pathway: FMN from riboflavin (ATP route)
Step 1 of 1: riboflavin kinase (EC 2.7.1.26); FAD synthase (EC 2.7.7.2). Genes: SAMN05216372_106190 (A0A1I1WUT3)
  riboflavin + ATP = FMN + ADP + H(+) [RHEA:14357]
  FMN + ATP + H(+) = FAD + diphosphate [RHEA:17237]
